Organism: Lacticaseibacillus thailandensis DSM 22698 = JCM 13996. Proteins placed by automatic annotation (unreviewed entries).

Member: glycine hydroxymethyltransferase (EC 2.1.2.1). Genes: glyA (FD19_GL001687, A0A0R2C518)
  (6R)-5,10-methylene-5,6,7,8-tetrahydrofolate + glycine + H2O = (6S)-5,6,7,8-tetrahydrofolate + L-serine [RHEA:15481]
Member: formate--tetrahydrofolate ligase (EC 6.3.4.3). Genes: fhs (FD19_GL000382, A0A0R2C8H5)
  (6S)-5,6,7,8-tetrahydrofolate + formate + ATP = (6R)-10-formyltetrahydrofolate + ADP + phosphate [RHEA:20221]
Member: methenyltetrahydrofolate cyclohydrolase (EC 3.5.4.9); methylenetetrahydrofolate dehydrogenase (NADP(+)) (EC 1.5.1.5). Genes: folD (FD19_GL001689, A0A0R2C4J8)
  (6R)-5,10-methenyltetrahydrofolate + H2O = (6R)-10-formyltetrahydrofolate + H(+) [RHEA:23700]
  (6R)-5,10-methylene-5,6,7,8-tetrahydrofolate + NADP(+) = (6R)-5,10-methenyltetrahydrofolate + NADPH [RHEA:22812]

Pathway: tetrahydrofolate interconversion (one-carbon metabolism) in Lacticaseibacillus thailandensis DSM 22698 = JCM 13996.
